Organism: Solanum lycopersicum

Inferred computationally, by protein orthology, from the curated rice pathway; names of forms and residue numbers follow that pathway's proteins.

Steps (the source gives no order; links and order are inferred where one step's product is used by another):

1. Expression of PRR37 (ABA-independent)
Outputs: Solyc04g049670.3
Location: nucleoplasm
Negative regulators: Mild drought [cytosol]
Next: step 2

2. Expression of Hd1 (ABA-independent)
Outputs: Homologues of Hd1
Location: nucleoplasm
Activated by: Solyc04g049670.3
Where:
  Homologues of Hd1 = any of Solyc02g089493.1, CO3, CO1

Participating genes (4): CO1, CO3, Solyc02g089493.1, Solyc04g049670.3

Name of the pathway: Drought escape (DE) via ABA-independent pathway
Plant Reactome R-SLY-9928946

Parent pathway: Mild drought